# Propanoate metabolism - Acidipropionibacterium jensenii
KEGG pathway aji00640
Organism: Acidipropionibacterium jensenii (Prokaryotes > Bacteria > Actinomycetota > Acidipropionibacterium)
Projected from a reference pathway through KEGG orthologs, so not all of it need apply to this organism.
Only part of this genome's gene assignments is listed here.
Class: Metabolism > Carbohydrate metabolism

Propanoyl-CoA metabolism, propanoyl-CoA => succinyl-CoA (module M00741, partly present):
1. Propanoyl-CoA => (S)-Methylmalonyl-CoA. ATP + Propanoyl-CoA + HCO3- <=> ADP + Orthophosphate + (S)-Methylmalonyl-CoA (R01859, EC 6.4.1.3). Catalysed by acetyl-CoA/propionyl-CoA/long-chain acyl-CoA carboxylase, biotin carboxylase, biotin carboxyl carrier protein: C0Z10_03700; propionyl-CoA/long-chain acyl-CoA carboxylase carboxyl transferase subunit: C0Z10_03740.
2. (S)-Methylmalonyl-CoA <=> (R)-Methylmalonyl-CoA. (R)-Methylmalonyl-CoA <=> (S)-Methylmalonyl-CoA (R02765, EC 5.1.99.1). Catalysed by methylmalonyl-CoA/ethylmalonyl-CoA epimerase: mce (C0Z10_05890).
3. (R)-Methylmalonyl-CoA <=> Succinyl-CoA (R00833, EC 5.4.99.2). Catalysed by methylmalonyl-CoA mutase: C0Z10_09275, mutA (C0Z10_09280).

Further reactions:
  3-Oxopropanoate => Acetyl-CoA. 3-Oxopropanoate + CoA + NAD+ <=> Acetyl-CoA + CO2 + NADH + H+ (R00705, EC 1.2.1.18, 1.2.1.27). Catalysed by malonate-semialdehyde dehydrogenase (acetylating) / methylmalonate-semialdehyde dehydrogenase: mmsA (C0Z10_00590).
  3-Oxopropanoate => Acetyl-CoA. 3-Oxopropanoate + CoA + NADP+ <=> Acetyl-CoA + CO2 + NADPH + H+ (R00706, EC 1.2.1.18). Catalysed by malonate-semialdehyde dehydrogenase (acetylating) / methylmalonate-semialdehyde dehydrogenase: mmsA.
  (Z)-But-2-ene-1,2,3-tricarboxylate <=> (2S,3R)-3-Hydroxybutane-1,2,3-tricarboxylate. (2S,3R)-3-Hydroxybutane-1,2,3-tricarboxylate <=> (Z)-But-2-ene-1,2,3-tricarboxylate + H2O (R04425, EC 4.2.1.99). Catalysed by aconitate hydratase A / 2-methylisocitrate dehydratase: acnA (C0Z10_07010).
  Propanoyl-CoA <=> Propionyladenylate. Propionyladenylate + CoA <=> AMP + Propanoyl-CoA (R00926, EC 6.2.1.1). Catalysed by acetyl-CoA synthetase: acs (C0Z10_07930), acs (C0Z10_07935).
  Propionyladenylate <=> Propanoate. ATP + Propanoate <=> Diphosphate + Propionyladenylate (R01354, EC 6.2.1.1). Catalysed by acetyl-CoA synthetase: acs.
  Thiamin diphosphate + 2-Oxobutanoate => 2-(alpha-Hydroxypropyl)thiamine diphosphate. 2-Oxobutanoate + Thiamin diphosphate <=> 2-(alpha-Hydroxypropyl)thiamine diphosphate + CO2 (R10996, EC 1.2.4.4). Catalysed by 2-oxoisovalerate dehydrogenase E1 component subunit alpha: C0Z10_01030; 2-oxoisovalerate dehydrogenase E1 component subunit beta: C0Z10_01035.
  2-(alpha-Hydroxypropyl)thiamine diphosphate + Enzyme N6-(lipoyl)lysine <=> Enzyme N6-(S-propyldihydrolipoyl)lysine + Thiamin diphosphate (R10997, EC 1.2.4.4). Catalysed by 2-oxoisovalerate dehydrogenase E1 component subunit alpha: C0Z10_01030; 2-oxoisovalerate dehydrogenase E1 component subunit beta: C0Z10_01035.
  Enzyme N6-(S-propyldihydrolipoyl)lysine => Enzyme N6-(dihydrolipoyl)lysine + Propanoyl-CoA. Propanoyl-CoA + Enzyme N6-(dihydrolipoyl)lysine <=> CoA + Enzyme N6-(S-propyldihydrolipoyl)lysine (R10998, EC 2.3.1.168). Catalysed by 2-oxoisovalerate dehydrogenase E2 component (dihydrolipoyl transacylase): C0Z10_01040.
  Enzyme N6-(dihydrolipoyl)lysine => Enzyme N6-(lipoyl)lysine. Enzyme N6-(dihydrolipoyl)lysine + NAD+ <=> Enzyme N6-(lipoyl)lysine + NADH + H+ (R07618, EC 1.8.1.4). Catalysed by dihydrolipoyl dehydrogenase: lpdA (C0Z10_06070).
  beta-Alanine <=> 3-Oxopropanoate. beta-Alanine + 2-Oxoglutarate <=> 3-Oxopropanoate + L-Glutamate (R00908, EC 2.6.1.19). Catalysed by 4-aminobutyrate aminotransferase: C0Z10_00995; 4-aminobutyrate aminotransferase / (S)-3-amino-2-methylpropionate transaminase / 5-aminovalerate transaminase: gabT (C0Z10_08970).
  Acetyl-CoA => Malonyl-CoA. ATP + Acetyl-CoA + HCO3- <=> ADP + Orthophosphate + Malonyl-CoA (R00742, EC 6.4.1.2). Catalysed by acetyl-CoA/propionyl-CoA/long-chain acyl-CoA carboxylase, biotin carboxylase, biotin carboxyl carrier protein: C0Z10_03700.
  Malonyl-CoA <=> Acetyl-CoA. Malonyl-CoA + Pyruvate <=> Acetyl-CoA + Oxaloacetate (R00353, EC 2.1.3.1). Catalysed by methylmalonyl-CoA carboxyltransferase 5S subunit: C0Z10_10455; methylmalonyl-CoA carboxyltransferase 12S subunit: C0Z10_10445, C0Z10_10450; methylmalonyl-CoA carboxyltransferase 1.3S subunit: C0Z10_10440.
  (S)-Methylmalonyl-CoA <=> Propanoyl-CoA. (S)-Methylmalonyl-CoA + Pyruvate <=> Propanoyl-CoA + Oxaloacetate (R00930, EC 2.1.3.1). Catalysed by methylmalonyl-CoA carboxyltransferase 5S subunit: C0Z10_10455.
  (S)-Methylmalonate semialdehyde => Propanoyl-CoA. (S)-Methylmalonate semialdehyde + CoA + NAD+ <=> Propanoyl-CoA + CO2 + NADH + H+ (R00935, EC 1.2.1.27). Catalysed by malonate-semialdehyde dehydrogenase (acetylating) / methylmalonate-semialdehyde dehydrogenase: mmsA.
  Succinate <=> Succinyl-CoA. ATP + Succinate + CoA <=> ADP + Orthophosphate + Succinyl-CoA (R00405, EC 6.2.1.5). Catalysed by succinyl-CoA synthetase alpha subunit: C0Z10_03550; succinyl-CoA synthetase beta subunit: C0Z10_03545.
  2-Hydroxybutanoic acid <=> 2-Oxobutanoate. 2-Hydroxybutanoic acid + NAD+ <=> 2-Oxobutanoate + NADH + H+ (R01000, EC 1.1.1.27). Catalysed by L-lactate dehydrogenase: C0Z10_00100, C0Z10_00170, C0Z10_00190.
